Type IV secretion system in Pukyongiella litopenaei SH-1

Genome GCF_003008555.2 (Alphaproteobacteria); 9 of 18 orthologous groups present.

- VirB2, Type IV secretion/DNA transfer system pilin VirB2/TrbC (COG3838): C6Y53_RS17585 (WP_025060020.1, 96 aa), C6Y53_RS20075 (WP_036745219.1, 84 aa)
- VirB3, Type IV secretion system core protein VirB3 (COG3702): C6Y53_RS17580 (WP_244614874.1, 70 aa), C6Y53_RS20070 (WP_009574151.1, 92 aa)
- VirB4, Type IV secretion system ATPase VirB4 (COG3451): C6Y53_RS17575 (WP_106473615.1, 788 aa), C6Y53_RS19545 (WP_149615647.1, 828 aa), C6Y53_RS20065 (WP_149615726.1, 794 aa)
- VirB6, Type IV secretion/DNA transfer system core protein VirB6, VirB6//TrbL family (COG3704): C6Y53_RS17535 (WP_106473609.1, 332 aa), C6Y53_RS20020 (WP_149615719.1, 337 aa)
- VirB8, Type IV secretion/DNA transfer system core protein VirB8 (COG3736): C6Y53_RS17560 (WP_106473613.1, 216 aa), C6Y53_RS20045 (WP_149615724.1, 215 aa)
- VirB9, Type IV secretion/DNA transfer system protein VirB9/TraO/TrbG/CagX (COG3504): C6Y53_RS17555 (WP_106473612.1, 231 aa), C6Y53_RS20040 (WP_149615723.1, 233 aa)
- VirB10, Type IV secretion/DNA transfer system protein VirB10/TraF (COG2948): C6Y53_RS17550 (WP_106473611.1, 437 aa), C6Y53_RS20035 (WP_149615722.1, 441 aa)
- VirD4, Type IV secretion/DNA transfer system ATPase VirD4/TraG/TraD (COG3505): C6Y53_RS07655 (WP_149615497.1, 652 aa), C6Y53_RS17525 (WP_106473607.1, 630 aa), C6Y53_RS19475 (WP_149615633.1, 757 aa), C6Y53_RS19995 (WP_149615715.1, 651 aa)
- TraF, Type IV secretion/DNA transfer system protease TraF (COG4959): C6Y53_RS19535 (WP_149615645.1, 173 aa)
Not found in this genome: VirB1 (COG6031), VirB5 (COG6032), VirB7 (COG6033), VirB11 (COG0630), VirD2 (COG3843), VirJ (COG3946), TrbD (COG5268), TrbF (COG3701), TrbL (COG3846)
